Polyprenyl Metabolism in Tessaracoccus oleiagri CGMCC 1 9159
Subsystem of EMBL GEMs Tessaracoccus oleiagri CGMCC 1 9159, a genome-scale metabolic model of Tessaracoccus oleiagri CGMCC 1 9159. It holds 4 reactions and 1 gene.
The model file names no subsystems; reactions are grouped by the subsystem or pathway that their identifiers have in BiGG, VMH, KEGG or MetaCyc, so a group may be only a fragment of its pathway.

1. DCPDPS
   Farnesyl diphosphate + 7 Isopentenyl diphosphate -> 7 Diphosphate + (E,E,E,E,E,E,E,Z,Z) Decaprenyl diphosphate  (cytosol)

2. UDPDPS2
   Isopentenyl diphosphate + (E,E,E,E,E,E,E,Z,Z) Decaprenyl diphosphate -> Diphosphate + Undecaprenyl diphosphate  (cytosol)
   Genes: WP_093252681.1

3. Decaprenyl synthase, EC 2.5.1.91
   Farnesyl diphosphate + 7 Isopentenyl diphosphate -> 7 Diphosphate + All trans Decaprenyl diphosphate  (cytosol)

4. Undecaprenyl-diphosphate synthase
   Isopentenyl diphosphate + All trans Decaprenyl diphosphate -> Diphosphate + Undecaprenyl diphosphate  (cytosol)
   Genes: WP_093252681.1